Ubiquinone biosynthesis in Allacma fusca

Class: Cofactor biosynthesis. Proteins placed by automatic annotation (unreviewed entries).

Member: 2-methoxy-6-polyprenyl-1,4-benzoquinol methylase (EC 2.1.1.201). Genes: AFUS01_LOCUS8525 (A0A8J2JJ26)
  a 2-methoxy-6-(all-trans-polyprenyl)benzene-1,4-diol + S-adenosyl-L-methionine = a 5-methoxy-2-methyl-3-(all-trans-polyprenyl)benzene-1,4-diol + S-adenosyl-L-homocysteine + H(+) [RHEA:28286]
Member: 3-demethylubiquinol 3-O-methyltransferase (EC 2.1.1.64); polyprenyldihydroxybenzoate methyltransferase (EC 2.1.1.114). Genes: AFUS01_LOCUS47250 (A0A8J2LLU6)
  a 3-demethylubiquinol + S-adenosyl-L-methionine = a ubiquinol + S-adenosyl-L-homocysteine + H(+) [RHEA:44380]
  a 3-demethylubiquinone + S-adenosyl-L-methionine = a ubiquinone + S-adenosyl-L-homocysteine [RHEA:81215]
  a 3,4-dihydroxy-5-(all-trans-polyprenyl)benzoate + S-adenosyl-L-methionine = a 4-hydroxy-3-methoxy-5-(all-trans-polyprenyl)benzoate + S-adenosyl-L-homocysteine + H(+) [RHEA:44452]
Member: 4-hydroxybenzoate polyprenyltransferase (EC 2.5.1.39). Genes: AFUS01_LOCUS16155 (A0A8J2JV63)
  an all-trans-polyprenyl diphosphate + 4-hydroxybenzoate = a 4-hydroxy-3-(all-trans-polyprenyl)benzoate + diphosphate [RHEA:44504]
  all-trans-decaprenyl diphosphate + 4-hydroxybenzoate = 4-hydroxy-3-(all-trans-decaprenyl)benzoate + diphosphate [RHEA:44564]
  all-trans-nonaprenyl diphosphate + 4-hydroxybenzoate = 4-hydroxy-3-(all-trans-nonaprenyl)benzoate + diphosphate [RHEA:17709]
Member: 3-demethoxyubiquinol 3-hydroxylase (EC 1.14.99.60). Genes: AFUS01_LOCUS43027 (A0A8J2PUH8)
  a 5-methoxy-2-methyl-3-(all-trans-polyprenyl)benzene-1,4-diol + AH2 + O2 = a 3-demethylubiquinol + A + H2O [RHEA:50908]
Member: 4-hydroxy-3-methoxy-5-polyprenylbenzoate decarboxylase (EC 4.1.1.130). Genes: AFUS01_LOCUS24211 (A0A8J2KFH2)
  a 4-hydroxy-3-methoxy-5-(all-trans-polyprenyl)benzoate + H(+) = a 2-methoxy-6-(all-trans-polyprenyl)phenol + CO2 [RHEA:81179]
Member: 2-methoxy-6-polyprenylphenol 4-hydroxylase (EC 1.14.15.46); 4-hydroxy-3-polyprenylbenzoate 5-hydroxylase (EC 1.14.15.45). Genes: AFUS01_LOCUS43737 (A0A8J2PV46)
  a 2-methoxy-6-(all-trans-polyprenyl)phenol + 2 reduced [2Fe-2S]-[ferredoxin] + O2 + 2 H(+) = a 2-methoxy-6-(all-trans-polyprenyl)benzene-1,4-diol + 2 oxidized [2Fe-2S]-[ferredoxin] + H2O [RHEA:81183]
  a 4-hydroxy-3-(all-trans-polyprenyl)benzoate + 2 reduced [2Fe-2S]-[ferredoxin] + O2 + 2 H(+) = a 3,4-dihydroxy-5-(all-trans-polyprenyl)benzoate + 2 oxidized [2Fe-2S]-[ferredoxin] + H2O [RHEA:81195]
